RNA polymerase in Phytobacter MRY16-398

Genome GCF_003925915.1 (Gammaproteobacteria); 6 of 16 orthologous groups present.

- RpoB, DNA-directed RNA polymerase, beta subunit/140 kD subunit (COG0085): MRY16398_RS27435 (WP_039076860.1, 1342 aa)
- RpoC, DNA-directed RNA polymerase, beta' subunit/160 kD subunit (COG0086): MRY16398_RS27430 (WP_039076859.1, 1407 aa)
- RpoD, DNA-directed RNA polymerase, sigma subunit (sigma70/sigma32) (COG0568): MRY16398_RS01705 (WP_041851334.1, 285 aa), MRY16398_RS03605 (WP_039078118.1, 615 aa), MRY16398_RS05355 (WP_039077679.1, 330 aa)
- RpoE, DNA-directed RNA polymerase specialized sigma subunit, sigma24 family (COG1595): MRY16398_RS05900 (WP_125123969.1, 190 aa), MRY16398_RS13195 (WP_071195509.1, 171 aa), MRY16398_RS21675 (WP_107222542.1, 180 aa)
- RpoN, DNA-directed RNA polymerase specialized sigma subunit, sigma54 homolog (COG1508): MRY16398_RS02890 (WP_071194438.1, 477 aa)
- FliA, DNA-directed RNA polymerase specialized sigma subunit (COG1191): MRY16398_RS10410 (WP_041852034.1, 239 aa)
Not found in this genome: RpoA (COG0202), RpoE (COG3343), RpoEps (COG5503), RpoF (COG1460), RpoZ (COG1758), RPB5 (COG2012), RPB7 (COG1095), RPB9 (COG1594), RPB11 (COG1761), RPC10 (COG1996)
